Organism: Legionella pneumophila subsp. pneumophila str. Philadelphia 1. Proteins placed by automatic annotation (unreviewed entries).

Member: apolipoprotein N-acyltransferase (EC 2.3.1.269). Genes: cutE (lpg1349, Q5ZVU1)
  N-terminal S-1,2-diacyl-sn-glyceryl-L-cysteinyl-[lipoprotein] + a glycerophospholipid = N-acyl-S-1,2-diacyl-sn-glyceryl-L-cysteinyl-[lipoprotein] + a 2-acyl-sn-glycero-3-phospholipid + H(+) [RHEA:48228]

Pathway: lipoprotein biosynthesis (N-acyl transfer) (protein modification) in Legionella pneumophila subsp. pneumophila str. Philadelphia 1.
